# Pentose phosphate pathway - Planctopirus ephydatiae
KEGG pathway peh00030
Organism: Planctopirus ephydatiae (Prokaryotes > Bacteria > Planctomycetota > Planctopirus)
Projected from a reference pathway through KEGG orthologs, so not all of it need apply to this organism.
Class: Metabolism > Carbohydrate metabolism

The pentose phosphate pathway is a process of glucose turnover that produces NADPH as reducing equivalents and pentoses as essential parts of nucleotides. There are two different phases in the pathway. One is irreversible oxidative phase in which glucose-6P is converted to ribulose-5P by oxidative decarboxylation, and NADPH is generated. The other is reversible non-oxidative phase in which phosphorylated sugars are interconverted to generate xylulose-5P, ribulose-5P, and ribose-5P. Phosphoribosyl pyrophosphate (PRPP) formed from ribose-5P is an activated compound used in the biosynthesis of histidine and purine/pyrimidine nucleotides. This pathway map also shows the Entner-Doudoroff pathway where 6-P-gluconate is dehydrated and then cleaved into pyruvate and glyceraldehyde-3P.

## Pentose phosphate pathway (Pentose phosphate cycle) (module M00004, complete in this genome)
(1) beta-D-Glucose 6-phosphate => D-Glucono-1,5-lactone 6-phosphate. beta-D-Glucose 6-phosphate + NADP+ <=> D-Glucono-1,5-lactone 6-phosphate + NADPH + H+ (R02736, EC 1.1.1.363, 1.1.1.49). Catalysed by glucose-6-phosphate 1-dehydrogenase: zwf (Spb1_18620). Alternatively: beta-D-Glucose 6-phosphate + NAD+ <=> D-Glucono-1,5-lactone 6-phosphate + NADH + H+ (R10907, EC 1.1.1.363). Catalysed by glucose-6-phosphate 1-dehydrogenase: zwf.
(2) D-Glucono-1,5-lactone 6-phosphate => 6-Phospho-D-gluconate. D-Glucono-1,5-lactone 6-phosphate + H2O <=> 6-Phospho-D-gluconate (R02035, EC 3.1.1.31). Catalysed by 6-phosphogluconolactonase: pgl (Spb1_02590).
(3) 6-Phospho-D-gluconate => D-Ribulose 5-phosphate. 6-Phospho-D-gluconate + NADP+ <=> D-Ribulose 5-phosphate + CO2 + NADPH + H+ (R01528, EC 1.1.1.44). Catalysed by 6-phosphogluconate dehydrogenase: gndA (Spb1_30730). Alternatively: 6-Phospho-D-gluconate + NAD+ <=> D-Ribulose 5-phosphate + CO2 + NADH + H+ (R10221, EC 1.1.1.343). Catalysed by 6-phosphogluconate dehydrogenase: gndA.
(4) D-Ribulose 5-phosphate <=> D-Xylulose 5-phosphate (R01529, EC 5.1.3.1). Catalysed by ribulose-phosphate 3-epimerase: rpe (Spb1_14330).
(5) From the product of step 3: D-Ribulose 5-phosphate <=> D-Ribose 5-phosphate. D-Ribose 5-phosphate <=> D-Ribulose 5-phosphate (R01056, EC 5.3.1.6). Catalysed by ribose 5-phosphate isomerase B: ywlF (Spb1_33650), rpiB (Spb1_34550).
(6) D-Ribose 5-phosphate + D-Xylulose 5-phosphate <=> Sedoheptulose 7-phosphate + D-Glyceraldehyde 3-phosphate. Sedoheptulose 7-phosphate + D-Glyceraldehyde 3-phosphate <=> D-Ribose 5-phosphate + D-Xylulose 5-phosphate (R01641, EC 2.2.1.1). Catalysed by transketolase: dxs_1 (Spb1_11130), tktB (Spb1_11140).
(7) Sedoheptulose 7-phosphate + D-Glyceraldehyde 3-phosphate <=> D-Erythrose 4-phosphate + D-Fructose 6-phosphate (R08575, EC 2.2.1.2). Catalysed by transaldolase: tal (Spb1_03260).
(8) D-Erythrose 4-phosphate + D-Xylulose 5-phosphate <=> D-Fructose 6-phosphate + D-Glyceraldehyde 3-phosphate. D-Fructose 6-phosphate + D-Glyceraldehyde 3-phosphate <=> D-Erythrose 4-phosphate + D-Xylulose 5-phosphate (R01067, EC 2.2.1.1). Catalysed by transketolase: dxs_1, tktB.
(9) D-Fructose 6-phosphate <=> alpha-D-Glucose 6-phosphate. alpha-D-Glucose 6-phosphate <=> D-Fructose 6-phosphate (R13199, EC 5.3.1.9). Catalysed by glucose-6-phosphate isomerase: pgi (Spb1_05590).
(10) alpha-D-Glucose 6-phosphate <=> beta-D-Glucose 6-phosphate (R02739, EC 5.3.1.9). Catalysed by glucose-6-phosphate isomerase: pgi.

## Formaldehyde assimilation, ribulose monophosphate pathway (module M00345, partly present)
(1) D-Ribulose 5-phosphate + Formaldehyde <=> D-arabino-Hex-3-ulose 6-phosphate. Reaction R05338. No gene is listed for this step.
(2) D-arabino-Hex-3-ulose 6-phosphate <=> D-Fructose 6-phosphate. Reaction R05339. No gene is listed for this step.
(3) D-Fructose 6-phosphate => D-Fructose 1,6-bisphosphate. ATP + D-Fructose 6-phosphate <=> ADP + D-Fructose 1,6-bisphosphate (R00756, EC 2.7.1.11). Catalysed by ATP-dependent phosphofructokinase / diphosphate-dependent phosphofructokinase: pfp_1 (Spb1_08320), pfp_2 (Spb1_33820), pfkA (Spb1_34390).
(4) D-Fructose 1,6-bisphosphate <=> D-Glyceraldehyde 3-phosphate. D-Fructose 1,6-bisphosphate <=> Glycerone phosphate + D-Glyceraldehyde 3-phosphate (R01068, EC 4.1.2.13). Catalysed by fructose-bisphosphate aldolase, class II: fba (Spb1_29310).

## Further reactions
  2-Dehydro-3-deoxy-6-phospho-D-gluconate <=> D-Glyceraldehyde 3-phosphate + Pyruvate (R05605, EC 4.1.2.14). Catalysed by 2-dehydro-3-deoxyphosphogluconate aldolase / (4S)-4-hydroxy-2-oxoglutarate aldolase: kdgA (Spb1_28790).
  D-Ribose 5-phosphate <=> 5-Phospho-alpha-D-ribose 1-diphosphate. ATP + D-Ribose 5-phosphate <=> AMP + 5-Phospho-alpha-D-ribose 1-diphosphate (R01049, EC 2.7.6.1). Catalysed by ribose-phosphate pyrophosphokinase: prs_1 (Spb1_06860), prs_2 (Spb1_12240).
  2-Dehydro-3-deoxy-D-gluconate => 2-Dehydro-3-deoxy-6-phospho-D-gluconate. ATP + 2-Dehydro-3-deoxy-D-gluconate <=> ADP + 2-Dehydro-3-deoxy-6-phospho-D-gluconate (R01541, EC 2.7.1.45). Catalysed by 2-dehydro-3-deoxygluconokinase: kdgK_1 (Spb1_29160), kdgK_2 (Spb1_40570).
  D-Fructose 6-phosphate <=> D-Fructose 1,6-bisphosphate. Diphosphate + D-Fructose 6-phosphate <=> Orthophosphate + D-Fructose 1,6-bisphosphate (R00764, EC 2.7.1.90). Catalysed by ATP-dependent phosphofructokinase / diphosphate-dependent phosphofructokinase: pfp_1, pfp_2, pfkA.
  D-Fructose 1,6-bisphosphate => D-Fructose 6-phosphate. D-Fructose 1,6-bisphosphate + H2O <=> D-Fructose 6-phosphate + Orthophosphate (R00762, EC 3.1.3.11). Catalysed by fructose-1,6-bisphosphatase II: glpX (Spb1_24160).
  alpha-D-Glucose 6-phosphate <=> beta-D-Fructose 6-phosphate (R02740, EC 5.3.1.9). Catalysed by glucose-6-phosphate isomerase: pgi.
  D-Glycerate => 2-Phospho-D-glycerate. D-Glycerate + ATP <=> 2-Phospho-D-glycerate + ADP (R08572, EC 2.7.1.165). Catalysed by glycerate 2-kinase: ttuD (Spb1_26760).
  D-Glucono-1,5-lactone => D-Gluconic acid. D-Glucono-1,5-lactone + H2O <=> D-Gluconic acid (R01519, EC 3.1.1.17). Catalysed by gluconolactonase: gnl_1 (Spb1_04860), gnl_2 (Spb1_29380).
  D-Ribose <=> D-Ribose 5-phosphate. ATP + D-Ribose <=> ADP + D-Ribose 5-phosphate (R01051, EC 2.7.1.15). Catalysed by ribokinase: rbsK (Spb1_31120).
  alpha-D-Ribose 1-phosphate <=> D-Ribose 5-phosphate (R01057, EC 5.4.2.2). Catalysed by phosphoglucomutase: pgcA (Spb1_00620), pgm (Spb1_21090); phosphomannomutase / phosphoglucomutase: algC_1 (Spb1_03100).
  beta-D-Glucose <=> D-Glucono-1,5-lactone. beta-D-Glucose + NAD+ <=> D-Glucono-1,5-lactone + NADH + H+ (R01520, EC 1.1.1.47). Catalysed by glucose 1-dehydrogenase: ycdF (Spb1_39090).
  beta-D-Glucose <=> D-Glucono-1,5-lactone. beta-D-Glucose + NADP+ <=> D-Glucono-1,5-lactone + NADPH + H+ (R01521, EC 1.1.1.47). Catalysed by glucose 1-dehydrogenase: ycdF.
  Deoxyribose <=> 2-Deoxy-D-ribose 5-phosphate. 2-Deoxy-D-ribose 5-phosphate + ADP <=> Deoxyribose + ATP (R02750, EC 2.7.1.15). Catalysed by ribokinase: rbsK.
  D-Glucose => D-Glucono-1,5-lactone. D-Glucose + Ubiquinone <=> D-Glucono-1,5-lactone + Ubiquinol (R06620, EC 1.1.5.2). Catalysed by quinoprotein glucose dehydrogenase: Spb1_28030.

## Other genes on the map
  adhT (Spb1_05770): Alcohol dehydrogenase [K22969; EC 1.1.1.47]
  tdh_2 (Spb1_21850): L-threonine 3-dehydrogenase [K22969; EC 1.1.1.47]

## Compounds on the reference map, across all species
Pyruvate; D-Glucose; D-Fructose 6-phosphate; D-Ribose 5-phosphate; D-Glyceraldehyde 3-phosphate; 5-Phospho-alpha-D-ribose 1-diphosphate; D-Ribose; 3-Phospho-D-glycerate; D-Glucono-1,5-lactone; D-Ribulose 5-phosphate; 2-Dehydro-3-deoxy-D-gluconate; beta-D-Glucose; D-Xylulose 5-phosphate; D-Gluconic acid; D-Glycerate; D-Erythrose 4-phosphate; 6-Phospho-D-gluconate; D-Fructose 1,6-bisphosphate; D-Glyceraldehyde; alpha-D-Ribose 1-phosphate; 2-Phospho-D-glycerate; alpha-D-Glucose 6-phosphate; 2-Deoxy-D-ribose 1-phosphate; 2-Deoxy-D-ribose 5-phosphate; D-Ribose 1,5-bisphosphate; beta-D-Glucose 6-phosphate; D-Ribulose 1,5-bisphosphate; 6-Phospho-2-dehydro-D-gluconate; D-Glucono-1,5-lactone 6-phosphate; Deoxyribose; Sedoheptulose; 2-Amino-2-deoxy-D-gluconate; 2-Dehydro-3-deoxy-6-phospho-D-gluconate; Sedoheptulose 7-phosphate; D-arabino-Hex-3-ulose 6-phosphate; 2-Keto-D-gluconic acid; D-Glucosaminate-6-phosphate

## Modules complete in this genome
  Pentose phosphate pathway (Pentose phosphate cycle) (M00004)
  PRPP biosynthesis, ribose-5P => PRPP (M00005)
  Pentose phosphate pathway, oxidative phase, glucose-6P => ribulose-5P (M00006)
  Pentose phosphate pathway, non-oxidative phase, fructose-6P => ribose-5P (M00007)

## Related pathways
  Glycolysis / Gluconeogenesis; Pentose and glucuronate interconversions; Galactose metabolism; Purine metabolism; Pyrimidine metabolism; Histidine metabolism; Glyoxylate and dicarboxylate metabolism; Vitamin B6 metabolism
